A/V-type ATP synthase in Gracilinema caldarium DSM 7334

Genome GCF_000219725.1 (Spirochaetota); 7 of 8 orthologous groups present.

- NtpA, Archaeal/vacuolar-type H+-ATPase catalytic subunit A/Vma1 (COG1155; EC 7.1.2.2): SPICA_RS07640 (WP_013968956.1, 586 aa), SPICA_RS09245 (WP_013969245.1, 597 aa)
- NtpB, Archaeal/vacuolar-type H+-ATPase subunit B/Vma2 (COG1156; EC 7.1.2.2): SPICA_RS07635 (WP_013968955.1, 432 aa), SPICA_RS09240 (WP_013969244.1, 487 aa)
- NtpI, Archaeal/vacuolar-type H+-ATPase subunit I/STV1 (COG1269; EC 7.1.2.2): SPICA_RS07625 (WP_169311865.1, 615 aa), SPICA_RS09265 (WP_013969249.1, 675 aa)
- NtpE, Archaeal/vacuolar-type H+-ATPase subunit E/Vma4 (COG1390; EC 7.1.2.2): SPICA_RS07650 (WP_013968958.1, 204 aa)
- NtpD, Archaeal/vacuolar-type H+-ATPase subunit D/Vma8 (COG1394; EC 7.1.2.2): SPICA_RS07630 (WP_013968954.1, 200 aa), SPICA_RS09235 (WP_013969243.1, 207 aa)
- NtpF, Archaeal/vacuolar-type H+-ATPase subunit F/Vma7 (COG1436; EC 7.1.2.2): SPICA_RS09255 (WP_013969247.1, 113 aa)
- NtpC, Archaeal/vacuolar-type H+-ATPase subunit C/Vma6 (COG1527; EC 7.1.2.2): SPICA_RS09270 (WP_013969250.1, 336 aa)
Not found in this genome: NtpH (COG2811)
